Organism: Porphyromonas circumdentaria. Proteins placed by automatic annotation (unreviewed entries).

Member: 6-carboxytetrahydropterin synthase (EC 4.1.2.50). Genes: SAMN02745171_01680 (A0A1T4Q320)
  7,8-dihydroneopterin 3'-triphosphate + H2O = 6-carboxy-5,6,7,8-tetrahydropterin + triphosphate + acetaldehyde + 2 H(+) [RHEA:27966]
Member: 7-carboxy-7-deazaguanine synthase (EC 4.3.99.3). Genes: queE (SAMN02745171_01679, A0A1T4Q273)
  6-carboxy-5,6,7,8-tetrahydropterin + H(+) = 7-carboxy-7-carbaguanine + NH4(+) [RHEA:27974]
Member: 7-cyano-7-deazaguanine synthase (EC 6.3.4.20). Genes: queC (SAMN02745171_01014, A0A1T4N5U8)
  7-carboxy-7-carbaguanine + NH4(+) + 2 ATP = 7-cyano-7-carbaguanine + 2 AMP + 2 diphosphate + 2 H(+) [RHEA:27982]

Pathway: 7-cyano-7-deazaguanine biosynthesis (purine metabolism) in Porphyromonas circumdentaria.
